# Propanoate metabolism - Danaus plexippus (monarch butterfly)
KEGG pathway dpl00640
Organism: Danaus plexippus (monarch butterfly) (Eukaryotes > Animals > Insects > Lepidoptera)
The steps and any description are KEGG's general ones. This genome's genes are matched to them by orthology.
Class: Metabolism > Carbohydrate metabolism

## Malonate semialdehyde pathway, propanoyl-CoA => acetyl-CoA (module M00013, complete in this genome)
1. Propanoyl-CoA <=> Propenoyl-CoA. Electron-transferring flavoprotein + Propanoyl-CoA <=> Reduced electron-transferring flavoprotein + Propenoyl-CoA (R04432, EC 1.3.8.1). Catalysed by butyryl-CoA dehydrogenase: KGM_212770. Alternatively: Propanoyl-CoA + Oxygen <=> Propenoyl-CoA + Hydrogen peroxide (R12356, EC 1.3.3.6). Catalysed by acyl-CoA oxidase: KGM_201419, KGM_201421, KGM_201422, KGM_201423, KGM_209597, KGM_209624.
2. Propenoyl-CoA <=> 3-Hydroxypropionyl-CoA. 3-Hydroxypropionyl-CoA <=> Propenoyl-CoA + H2O (R03045, EC 4.2.1.17). Catalysed by enoyl-CoA hydratase: KGM_200362; enoyl-CoA hydratase / long-chain 3-hydroxyacyl-CoA dehydrogenase: KGM_211087.
3. 3-Hydroxypropionyl-CoA => 3-Hydroxypropanoate. 3-Hydroxypropanoate + CoA <=> 3-Hydroxypropionyl-CoA + H2O (R03158, EC 3.1.2.4). Catalysed by 3-hydroxyisobutyryl-CoA hydrolase: KGM_210242.
4. 3-Hydroxypropanoate <=> 3-Oxopropanoate. 3-Hydroxypropanoate + NAD+ <=> 3-Oxopropanoate + NADH + H+ (R01608, EC 1.1.1.59). Catalysed by 3-hydroxyisobutyrate/3-hydroxypropionate dehydrogenase: KGM_210828.
5. 3-Oxopropanoate => Acetyl-CoA. 3-Oxopropanoate + CoA + NAD+ <=> Acetyl-CoA + CO2 + NADH + H+ (R00705, EC 1.2.1.18, 1.2.1.27). Catalysed by malonate-semialdehyde dehydrogenase (acetylating) / methylmalonate-semialdehyde dehydrogenase: KGM_206635. Alternatively: 3-Oxopropanoate + CoA + NADP+ <=> Acetyl-CoA + CO2 + NADPH + H+ (R00706, EC 1.2.1.18). Catalysed by malonate-semialdehyde dehydrogenase (acetylating) / methylmalonate-semialdehyde dehydrogenase: KGM_206635.

## Further reactions
- Propanoyl-CoA <=> Propionyladenylate. Propionyladenylate + CoA <=> AMP + Propanoyl-CoA (R00926, EC 6.2.1.1, 6.2.1.17). Catalysed by acetyl-CoA synthetase: KGM_206130; propionyl-CoA synthetase: KGM_214860.
- Propionyladenylate <=> Propanoate. ATP + Propanoate <=> Diphosphate + Propionyladenylate (R01354, EC 6.2.1.1, 6.2.1.17). Catalysed by acetyl-CoA synthetase: KGM_206130; propionyl-CoA synthetase: KGM_214860.
- Thiamin diphosphate + 2-Oxobutanoate => 2-(alpha-Hydroxypropyl)thiamine diphosphate. 2-Oxobutanoate + Thiamin diphosphate <=> 2-(alpha-Hydroxypropyl)thiamine diphosphate + CO2 (R10996, EC 1.2.4.4). Catalysed by 2-oxoisovalerate dehydrogenase E1 component subunit alpha: KGM_209984; 2-oxoisovalerate dehydrogenase E1 component subunit beta: KGM_201038.
- 2-(alpha-Hydroxypropyl)thiamine diphosphate + Enzyme N6-(lipoyl)lysine <=> Enzyme N6-(S-propyldihydrolipoyl)lysine + Thiamin diphosphate (R10997, EC 1.2.4.4). Catalysed by 2-oxoisovalerate dehydrogenase E1 component subunit alpha: KGM_209984; 2-oxoisovalerate dehydrogenase E1 component subunit beta: KGM_201038.
- Enzyme N6-(S-propyldihydrolipoyl)lysine => Enzyme N6-(dihydrolipoyl)lysine + Propanoyl-CoA. Propanoyl-CoA + Enzyme N6-(dihydrolipoyl)lysine <=> CoA + Enzyme N6-(S-propyldihydrolipoyl)lysine (R10998, EC 2.3.1.168). Catalysed by 2-oxoisovalerate dehydrogenase E2 component (dihydrolipoyl transacylase): KGM_215598.
- Enzyme N6-(dihydrolipoyl)lysine => Enzyme N6-(lipoyl)lysine. Enzyme N6-(dihydrolipoyl)lysine + NAD+ <=> Enzyme N6-(lipoyl)lysine + NADH + H+ (R07618, EC 1.8.1.4). Catalysed by dihydrolipoyl dehydrogenase: KGM_215921.
- beta-Alanine <=> 3-Oxopropanoate. beta-Alanine + 2-Oxoglutarate <=> 3-Oxopropanoate + L-Glutamate (R00908, EC 2.6.1.19). Catalysed by 4-aminobutyrate aminotransferase / (S)-3-amino-2-methylpropionate transaminase: KGM_206096.
- (S)-Methylmalonate semialdehyde => Propanoyl-CoA. (S)-Methylmalonate semialdehyde + CoA + NAD+ <=> Propanoyl-CoA + CO2 + NADH + H+ (R00935, EC 1.2.1.27). Catalysed by malonate-semialdehyde dehydrogenase (acetylating) / methylmalonate-semialdehyde dehydrogenase: KGM_206635.
- Succinate <=> Succinyl-CoA. GTP + Succinate + CoA <=> GDP + Orthophosphate + Succinyl-CoA (R00432, EC 6.2.1.4). Catalysed by succinyl-CoA synthetase alpha subunit: KGM_208185; succinyl-CoA synthetase beta subunit: KGM_204481A, KGM_204481B, KGM_208650.
- 2-Hydroxybutanoic acid <=> 2-Oxobutanoate. 2-Hydroxybutanoic acid + NAD+ <=> 2-Oxobutanoate + NADH + H+ (R01000, EC 1.1.1.27). Catalysed by L-lactate dehydrogenase: KGM_202991.

## Modules complete in this genome
- Malonate semialdehyde pathway, propanoyl-CoA => acetyl-CoA (M00013)
